KBase model GCF_000316665.1: One carbon pool by folate
Organism: Rivularia sp. PCC 7116
7 reactions and 5 genes.
The model file names no subsystems; reactions are grouped by the subsystem or pathway that their identifiers have in BiGG, VMH, KEGG or MetaCyc, so a group may be only a fragment of its pathway.

1. 5-methyltetrahydrofolate:NADP+ oxidoreductase, EC 1.5.1.20
   NADP + 5-Methyltetrahydrofolate ⇌ NADPH + H+ + 5-10-Methylenetetrahydrofolate  (cytosol)
   Genes: RIV7116_RS13465

2. 5,10-methylenetetrahydrofolate:NADP+ oxidoreductase, EC 1.5.1.5
   NADP + 5-10-Methylenetetrahydrofolate ⇌ NADPH + 5-10-Methenyltetrahydrofolate  (cytosol)
   Genes: RIV7116_RS21640

3. 5,10-Methenyltetrahydrofolate 5-hydrolase(decyclizing), EC 3.5.4.9
   H2O + 5-10-Methenyltetrahydrofolate ⇌ H+ + 10-Formyltetrahydrofolate  (cytosol)
   Genes: RIV7116_RS21640

4. 5-methyltetrahydrofolate:NAD+ oxidoreductase, EC 1.5.1.20
   NAD + 5-Methyltetrahydrofolate ⇌ NADH + H+ + 5-10-Methylenetetrahydrofolate  (cytosol)
   Genes: RIV7116_RS13465

5. 5-Formyltetrahydrofolate cyclo-ligase (ADP-forming), EC 6.3.3.2
   ATP + 5-Formyltetrahydrofolate → ADP + Phosphate + 5-10-Methenyltetrahydrofolate  (cytosol)
   Genes: RIV7116_RS05485

6. 5,6,7,8-Tetrahydrofolate:NADP+ oxidoreductase, EC 1.5.1.3
   NADP + Tetrahydrofolate ⇌ NADPH + H+ + Dihydrofolate  (cytosol)
   Genes: RIV7116_RS30425 and RIV7116_RS16355

7. Dihydrofolate:NADP+ oxidoreductase, EC 1.5.1.3
   NADP + Dihydrofolate ⇌ NADPH + H+ + Folate  (cytosol)
   Genes: RIV7116_RS30425 and RIV7116_RS16355

Genes: RIV7116_RS13465, RIV7116_RS21640, RIV7116_RS05485, RIV7116_RS30425, RIV7116_RS16355